Organism: Bos taurus

Inferred computationally, by protein orthology, from the curated human pathway; names of forms and residue numbers follow that pathway's proteins.

Steps, following the curated links (steps without a link are placed after those that make their inputs):

Step 1. ACLY tetramer transforms CIT to Ac-CoA
Citrate + ATP + CoA-SH → Pi + ADP + Ac-CoA + OA
Location: cytosol
Enzyme or catalyst: ACLY tetramer, ATP citrate synthase activity (EC 2.3.3.8)
Activated by: MORC2
Where:
  CoA-SH = coenzyme A(4-)
  Ac-CoA = acetyl-CoA(4-)
  OA = oxaloacetate(2-)
  ACLY tetramer = complex of 4 ACLY
Evidence (PubMed): 1371749, 22102020, 24286864, 33917812, 23932781, 37051670, 36581208
Follows, from another pathway: SLC25A1 exchanges CIT and MAL
Followed by: step 2
Leads on, in another pathway, to: Formation of Malonyl-CoA from Acetyl-CoA; Btn-ACACB:2Mn2+ polymer carboxylates Ac-CoA to form Mal-CoA; 2 acetyl-CoA => acetoacetyl-CoA + CoA

Step 2. Formation of Malonyl-CoA from Acetyl-CoA (liver)
Ac-CoA + ATP + HCO3- → Pi + ADP + Mal-CoA + H+
Location: cytosol
Enzyme or catalyst: Btn-ACACA, acetyl-CoA carboxylase activity (EC 6.4.1.2)
Activated by: Citrate
Where:
  HCO3- = hydrogencarbonate
  Mal-CoA = malonyl-CoA(5-)
  Btn-ACACA: with N6-biotinyl-L-lysine at 786
Evidence (PubMed): 18455495, 7732023, 16854592
Followed by: step 6

Step 3. SLC27A2 ligates CoA to bempedoic acid to form ETC-1002-CoA
bempedoic acid + ATP + CoA-SH → ETC-1002-CoA + PPi + AMP
Location: cytosol
Enzyme or catalyst: SLC27A2 [endoplasmic reticulum membrane], long-chain fatty acid-CoA ligase activity (EC 6.2.1.3)
Where:
  bempedoic acid = bempedoic acid [Guide to Pharmacology:8321]
  ETC-1002-CoA = bempedoic acid [Guide to Pharmacology:8321]
Evidence (PubMed): 27892461
Followed by: step 4

Step 4. ACLY tetramer binds ETC-1002-CoA
ETC-1002-CoA + ACLY tetramer → ACLY tetramer:ETC-1002-CoA
Location: cytosol
Where:
  ACLY tetramer:ETC-1002-CoA = complex of ETC-1002-CoA, ACLY tetramer
Evidence (PubMed): 23118444, 27892461

Step 5. Formation of fatty acid synthase (FAS) dimer
2 phospho-FASN → FASN dimer
Location: cytosol
Enzyme or catalyst: phospho-FASN, fatty acid synthase activity (EC 2.3.1.85)
Where:
  phospho-FASN: with O-phosphopantetheine-L-serine at 2156
  FASN dimer = complex of 2 phospho-FASN
Evidence (PubMed): 18455495
Followed by: step 6

Step 6. Conversion of malonyl-CoA and acetyl-CoA to palmitate
14 NADPH + 7 Mal-CoA + Ac-CoA + 14 H+ → 6 H2O + PALM + 14 NADP+ + 8 CoA-SH + 7 CO2
Location: cytosol
Enzyme or catalyst: FASN dimer, fatty acid synthase activity (EC 2.3.1.85)
Where:
  PALM = hexadecanoate
Evidence (PubMed): 12689621, 7567999

Step 7. SCD5 desaturates ST-CoA to OLE-CoA
O2 + 2 H+ + 2 Fe(2+)Cb5 + ST-CoA → 2 H2O + 2 Fe(3+)Cb5 + OLE-CoA
Location: cytosol
Enzyme or catalyst: SCD5 dimer [endoplasmic reticulum membrane], stearoyl-CoA 9-desaturase activity (EC 1.14.19.1)
Where:
  Fe(2+)Cb5 = ferrocytochrome b5
  ST-CoA = stearoyl-CoA(4-)
  Fe(3+)Cb5 = ferricytochrome b5
  OLE-CoA = oleoyl-CoA(4-)
  SCD5 dimer = complex of 2 SCD5
Evidence (PubMed): 15610069, 15907797
Follows, from another pathway: TECR,TECRL dehydrogenate TOD-CoA to ST-CoA

Step 8. PPT2 hydrolyses PALMCoA to PALM
H2O + PALM-CoA → H+ + PALM + CoA-SH
Location: lysosomal lumen
Enzyme or catalyst: PPT2, palmitoyl hydrolase activity
Where:
  PALM-CoA = palmitoyl-CoA(4-)
Evidence (PubMed): 22465940, 9341199, 20470824, 23700546

Step 9. SCD desaturates ST-CoA to OLE-CoA
O2 + 2 H+ + 2 Fe(2+)Cb5 + ST-CoA → 2 H2O + 2 Fe(3+)Cb5 + OLE-CoA
Location: cytosol
Enzyme or catalyst: SCD dimer [endoplasmic reticulum membrane], stearoyl-CoA 9-desaturase activity (EC 1.14.19.1)
Where:
  SCD dimer = complex of 2 SCD
Evidence (PubMed): 7909540, 15610069, 10229681
Follows, from another pathway: TECR,TECRL dehydrogenate TOD-CoA to ST-CoA

Step 10. PPT1 hydrolyses palmitoylated proteins
H2O + PALM:protein → protein + H+ + PALM
Location: lysosomal lumen
Enzyme or catalyst: PPT1, palmitoyl-(protein) hydrolase activity (EC 3.1.2.22)
Where:
  PALM:protein = complex of protein, PALM
Evidence (PubMed): 7901201, 22465940, 7916016, 20470824, 23700546

Step 11. 2xHSD17B8:2xCBR4 reduces 3OA-ACP to 3HA-ACP
3OA-ACP + NADPH + H+ → 3HA-ACP + NADP+
Location: mitochondrial matrix
Enzyme or catalyst: 2xHSD17B8:2xCBR4, 3-oxoacyl-[acyl-carrier-protein] reductase (NADPH) activity (active unit: CBR4) (EC 1.1.1.100)
Where:
  3OA-ACP = O-(S-3-oxoacylpantetheine-4'-phosphoryl)-L-serine(1-) residue
  3HA-ACP = O-[S-(3R)-3-hydroxyacylpantetheine-4'-phosphoryl]serine(1-) residue
  2xHSD17B8:2xCBR4 = complex of 2 HSD17B8, 2 CBR4
Evidence (PubMed): 17978863, 15668256, 19571038, 25203508

Participating genes (sub-pathways included) (30): ACACA, ACLY, ACSF3, ACSL1, ACSL3, ACSL4, ACSL5, ACSL6, CBR4, ELOVL2, ELOVL3, ELOVL5, ELOVL6, ELOVL7, FASN, HACD1, HACD2, HACD3, HACD4, HSD17B12, HSD17B3, HSD17B8, MORC2, PPT1, PPT2, SCD, SCD5, SLC27A2, TECR, TECRL

Name of the pathway: Fatty acyl-CoA biosynthesis
Reactome R-BTA-75105; GO: fatty-acyl-CoA biosynthetic process (GO:0046949)

Parent pathway: Fatty acid metabolism
Child pathways:
- Synthesis of very long-chain fatty acyl-CoAs

Evidence (PubMed): 25360565